A KEGG organism pathway
Organism: Virgibacillus necropolis (Prokaryotes > Bacteria > Bacilli > Virgibacillus)
Projected from a reference pathway through KEGG orthologs, so not all of it need apply to this organism.

Reaction sequence 1
Step 1: Pyruvate + Thiamin diphosphate => 2-(alpha-Hydroxyethyl)thiamine diphosphate. Pyruvate + Thiamin diphosphate <=> 2-(alpha-Hydroxyethyl)thiamine diphosphate + CO2 (R00014, EC 1.2.4.1). Catalysed by pyruvate dehydrogenase E1 component subunit alpha: pdhA (CFK40_13225); pyruvate dehydrogenase E1 component subunit beta: CFK40_13220.
Step 2: 2-(alpha-Hydroxyethyl)thiamine diphosphate + Enzyme N6-(lipoyl)lysine <=> [Dihydrolipoyllysine-residue acetyltransferase] S-acetyldihydrolipoyllysine + Thiamin diphosphate (R03270, EC 1.2.4.1). Catalysed by pyruvate dehydrogenase E1 component subunit alpha: pdhA; pyruvate dehydrogenase E1 component subunit beta: CFK40_13220.
Step 3: [Dihydrolipoyllysine-residue acetyltransferase] S-acetyldihydrolipoyllysine <=> Acetyl-CoA + Enzyme N6-(dihydrolipoyl)lysine. Acetyl-CoA + Enzyme N6-(dihydrolipoyl)lysine <=> CoA + [Dihydrolipoyllysine-residue acetyltransferase] S-acetyldihydrolipoyllysine (R02569, EC 2.3.1.12). Catalysed by pyruvate dehydrogenase E2 component (dihydrolipoyllysine-residue acetyltransferase): CFK40_04830, CFK40_13215.
- Alternative to steps 1-3: Pyruvate => Acetyl-CoA. Pyruvate + CoA + NAD+ <=> Acetyl-CoA + CO2 + NADH + H+ (R00209, EC 1.2.1.104). Catalysed by pyruvate dehydrogenase E1 component subunit alpha: pdhA; pyruvate dehydrogenase E1 component subunit beta: CFK40_13220; dihydrolipoyl dehydrogenase: lpdA (CFK40_04835), lpdA (CFK40_13210), lpdA (CFK40_10010); pyruvate dehydrogenase E2 component (dihydrolipoyllysine-residue acetyltransferase): CFK40_04830, CFK40_13215.
Step 4: Enzyme N6-(dihydrolipoyl)lysine <=> Enzyme N6-(lipoyl)lysine. Enzyme N6-(dihydrolipoyl)lysine + NAD+ <=> Enzyme N6-(lipoyl)lysine + NADH + H+ (R07618, EC 1.8.1.4). Catalysed by dihydrolipoyl dehydrogenase: lpdA.

Reaction sequence 2
Step 1: Acetyl-CoA <=> Acetyl phosphate. Acetyl-CoA + Orthophosphate <=> CoA + Acetyl phosphate (R00230, EC 2.3.1.8). Catalysed by phosphate acetyltransferase: pta (CFK40_02910); putative phosphotransacetylase: CFK40_04640.
Step 2: Acetyl phosphate <=> Acetate. ATP + Acetate <=> ADP + Acetyl phosphate (R00315, EC 2.7.2.1). Catalysed by acetate kinase: CFK40_08155.

Further reactions
- Oxaloacetate <=> (S)-Malate. (S)-Malate + NAD+ <=> Oxaloacetate + NADH + H+ (R00342, EC 1.1.1.37). Catalysed by malate dehydrogenase: mdh (CFK40_04660), mdh (CFK40_08350).
- Phosphoenolpyruvate => Pyruvate. ATP + Pyruvate <=> ADP + Phosphoenolpyruvate (R00200, EC 2.7.1.40). Catalysed by pyruvate kinase: pyk (CFK40_08325).
- Pyruvate => Acetyl phosphate. Pyruvate + Orthophosphate + Oxygen <=> Acetyl phosphate + Hydrogen peroxide + CO2 (R00207, EC 1.2.3.3). Catalysed by pyruvate oxidase: CFK40_13250.
- Acetyl phosphate => Acetate. Acetyl phosphate + H2O <=> Acetate + Orthophosphate (R00317, EC 3.6.1.7). Catalysed by acylphosphatase: CFK40_11385.
- Acetate <=> Acetyl-CoA. ATP + Acetate + CoA <=> ADP + Acetyl-CoA + Orthophosphate (R00229, EC 6.2.1.13). Catalysed by acetate---CoA ligase (ADP-forming): CFK40_14595.
- Acetate <=> Acetyl adenylate. ATP + Acetate <=> Diphosphate + Acetyl adenylate (R00316, EC 6.2.1.1). Catalysed by acetyl-CoA synthetase: CFK40_01530, CFK40_18670.
- Acetyl adenylate <=> Acetyl-CoA. Acetyl adenylate + CoA <=> AMP + Acetyl-CoA (R00236, EC 6.2.1.1). Catalysed by acetyl-CoA synthetase: CFK40_01530, CFK40_18670.
- Acetyl-CoA => Acetoacetyl-CoA. 2 Acetyl-CoA <=> CoA + Acetoacetyl-CoA (R00238, EC 2.3.1.9). Catalysed by acetyl-CoA C-acetyltransferase: CFK40_18320, CFK40_02970, CFK40_20175, CFK40_14345.
- Acetyl-CoA => (S)-Malate. (S)-Malate + CoA <=> Acetyl-CoA + H2O + Glyoxylate (R00472, EC 2.3.3.9). Catalysed by malate synthase: CFK40_05325.
- (S)-Malate <=> Pyruvate. (S)-Malate + NAD+ <=> Pyruvate + CO2 + NADH + H+ (R00214, EC 1.1.1.38). Catalysed by malate dehydrogenase (oxaloacetate-decarboxylating): CFK40_08300, CFK40_14780.
- Pyruvate => Oxaloacetate. ATP + Pyruvate + HCO3- <=> ADP + Orthophosphate + Oxaloacetate (R00344, EC 6.4.1.1). Catalysed by pyruvate carboxylase: pyc (CFK40_13125).
- Acetyl-CoA => Malonyl-CoA. ATP + Acetyl-CoA + HCO3- <=> ADP + Orthophosphate + Malonyl-CoA (R00742, EC 6.4.1.2). Catalysed by acetyl-CoA carboxylase, biotin carboxylase subunit: accC (CFK40_09805), accC (CFK40_11550); acetyl-CoA carboxylase carboxyl transferase subunit alpha: accA (CFK40_08315); acetyl-CoA carboxylase carboxyl transferase subunit beta: CFK40_08310; acetyl-CoA carboxylase biotin carboxyl carrier protein: accB (CFK40_09800), CFK40_11545.
- Acetyl-CoA => alpha-Isopropylmalate. alpha-Isopropylmalate + CoA <=> Acetyl-CoA + 3-Methyl-2-oxobutanoic acid + H2O (R01213, EC 2.3.3.13). Catalysed by 2-isopropylmalate synthase: CFK40_13870.
- (R)-Lactate => Pyruvate. (R)-Lactate + 2 Ferricytochrome c <=> Pyruvate + 2 Ferrocytochrome c + 2 H+ (R00197, EC 1.1.2.4). Catalysed by D-lactate dehydrogenase (cytochrome): CFK40_19115.
- Oxaloacetate <=> Phosphoenolpyruvate. ATP + Oxaloacetate <=> ADP + Phosphoenolpyruvate + CO2 (R00341, EC 4.1.1.49). Catalysed by phosphoenolpyruvate carboxykinase (ATP): pckA (CFK40_07810).
- Phosphoenolpyruvate => Pyruvate. Nucleoside triphosphate + Pyruvate <=> NDP + Phosphoenolpyruvate (R02320, EC 2.7.1.40). Catalysed by pyruvate kinase: pyk.
- (S)-Malate <=> Fumarate. (S)-Malate <=> Fumarate + H2O (R01082, EC 4.2.1.2). Catalysed by fumarate hydratase, class II: fumC (CFK40_17070).
- (S)-Malate <=> Oxaloacetate. (S)-Malate + FAD <=> Oxaloacetate + FADH2 (R01257, EC 1.1.5.4). Catalysed by malate dehydrogenase (quinone): CFK40_02025.
- Ethanol <=> Acetaldehyde. Ethanol + NADP+ <=> Acetaldehyde + NADPH + H+ (R00746, EC 1.1.1.2). Catalysed by alcohol dehydrogenase (NADP+): CFK40_00535.
- Acetaldehyde <=> Acetyl-CoA. Acetaldehyde + CoA + NAD+ <=> Acetyl-CoA + NADH + H+ (R00228, EC 1.2.1.10). Catalysed by acetaldehyde dehydrogenase (acetylating): CFK40_04630.
- Acetaldehyde <=> Acetate. Acetaldehyde + NAD+ + H2O <=> Acetate + NADH + H+ (R00710, EC 1.2.1.3). Catalysed by aldehyde dehydrogenase (NAD+): CFK40_05825, CFK40_10160, CFK40_14960, CFK40_15225, CFK40_17260, CFK40_14560.
- Acetaldehyde <=> Acetate. Acetaldehyde + NADP+ + H2O <=> Acetate + NADPH + H+ (R00711, EC 1.2.1.-). Catalysed by aldehyde dehydrogenase: CFK40_06585.
- Ethanol <=> Acetaldehyde. Ethanol + NAD+ <=> Acetaldehyde + NADH + H+ (R00754, EC 1.1.1.1). Catalysed by S-(hydroxymethyl)glutathione dehydrogenase / alcohol dehydrogenase: CFK40_11505.
- (R)-S-Lactoylglutathione => (R)-Lactate. (R)-S-Lactoylglutathione + H2O <=> Glutathione + (R)-Lactate (R01736, EC 3.1.2.6). Catalysed by hydroxyacylglutathione hydrolase: CFK40_12635, CFK40_09545.
- (R)-S-Lactoylglutathione <=> Methylglyoxal. (R)-S-Lactoylglutathione <=> Glutathione + Methylglyoxal (R02530, EC 4.4.1.5). Catalysed by lactoylglutathione lyase: CFK40_11700.

Other genes on the map
- CFK40_02310: bifunctional glyoxylate/hydroxypyruvate reductase B [K00090; EC 1.1.1.79, 1.1.1.81, 1.1.1.215]

Compounds on the reference map, across all species
Pyruvate; Acetyl-CoA; Acetate; Oxaloacetate; Succinate; Formate; Thiamin diphosphate; Phosphoenolpyruvate; Malonyl-CoA; Acetaldehyde; Fumarate; (S)-Malate; (S)-Lactate; Acetyl phosphate; (R)-Lactate; Acetoacetyl-CoA; (S)-Lactaldehyde; Ethanol; Methylglyoxal; (R)-Lactaldehyde; (R)-2-Hydroxybutane-1,2,4-tricarboxylate; (R)-2-Ethylmalate; alpha-Isopropylmalate; Acetylenedicarboxylate; (R)-S-Lactoylglutathione; 2-Hydroxyethylenedicarboxylate; 2-(alpha-Hydroxyethyl)thiamine diphosphate; Acetyl adenylate; 2-Propylmalate; Enzyme N6-(lipoyl)lysine; Enzyme N6-(dihydrolipoyl)lysine; [Dihydrolipoyllysine-residue acetyltransferase] S-acetyldihydrolipoyllysine

This pathway is Pyruvate metabolism - Virgibacillus necropolis.
KEGG pathway vne00620
Class: Metabolism > Carbohydrate metabolism

Modules complete in this genome
- Phosphate acetyltransferase-acetate kinase pathway, acetyl-CoA => acetate (M00579)
- Pyruvate oxidation, pyruvate => acetyl-CoA (M00307)

Related pathways
- Glycolysis / Gluconeogenesis; Citrate cycle (TCA cycle); Fatty acid biosynthesis; Alanine, aspartate and glutamate metabolism; Glycine, serine and threonine metabolism; Valine, leucine and isoleucine biosynthesis; Lysine biosynthesis; Glyoxylate and dicarboxylate metabolism; Propanoate metabolism; Butanoate metabolism; Nicotinate and nicotinamide metabolism
